# Cationic antimicrobial peptide (CAMP) resistance - Flavobacterium johnsoniae UW101
KEGG pathway fjo01503
Organism: Flavobacterium johnsoniae UW101 (Prokaryotes > Bacteria > Bacteroidota > Flavobacterium)
Derived from the reference map by orthology, which does not show that the pathway is active here.
Class: Human Diseases > Drug resistance: antimicrobial

Interactions and regulation (reference wiring, genes placed by orthology):
* Fjoh_0906 [acrA] group (Fjoh_0906 [acrA], Fjoh_1267 [acrA], Fjoh_2939 [acrA], Fjoh_3228 [acrA], Fjoh_3238 [acrA], Fjoh_4132 [acrA], Fjoh_4286 [acrA], Fjoh_4299 [acrA], Fjoh_4407 [acrA], Fjoh_4863 [acrA]) binds Fjoh_0907 [acrB] group (Fjoh_0907 [acrB], Fjoh_1268 [acrB], Fjoh_2940 [acrB], Fjoh_3227 [acrB], Fjoh_3239 [acrB], Fjoh_4131 [acrB], Fjoh_4285 [acrB], Fjoh_4300 [acrB], Fjoh_4408 [acrB], Fjoh_4862 [acrB]).
* The complex of Fjoh_0906 [acrA] group + Fjoh_0907 [acrB] group binds Fjoh_1266 [tolC] group (Fjoh_1266 [tolC], Fjoh_1353 [tolC], Fjoh_1671 [tolC], Fjoh_2941 [tolC], Fjoh_4284 [tolC], Fjoh_4902 [tolC]).
* Fjoh_2902 [lpxA] activates KDO2-lipid A.

Genes:
* Fjoh_3047: lipid A phosphoethanolamine transferase-like protein [K03760; EC 2.7.8.43]
* Fjoh_4585: cell wall hydrolase/autolysin [K01448; EC 3.5.1.28]
* Fjoh_2191: peptidyl-prolyl cis-trans isomerase, cyclophilin type [K03767; EC 5.2.1.8]
* Fjoh_2367: peptidyl-prolyl cis-trans isomerase, cyclophilin type [K03767; EC 5.2.1.8]
* Fjoh_0906: efflux transporter, RND family, MFP subunit [K03585]
* Fjoh_1267: efflux transporter, RND family, MFP subunit [K03585]
* Fjoh_2939: efflux transporter, RND family, MFP subunit [K03585]
* Fjoh_3228: efflux transporter, RND family, MFP subunit [K03585]
* Fjoh_3238: efflux transporter, RND family, MFP subunit [K03585]
* Fjoh_4132: efflux transporter, RND family, MFP subunit [K03585]
* Fjoh_4286: efflux transporter, RND family, MFP subunit [K03585]
* Fjoh_4299: efflux transporter, RND family, MFP subunit [K03585]
* Fjoh_4407: efflux transporter, RND family, MFP subunit [K03585]
* Fjoh_4863: efflux transporter, RND family, MFP subunit [K03585]
* Fjoh_0907: transporter, hydrophobe/amphiphile efflux-1 (HAE1) family [K18138]
* Fjoh_1268: acriflavin resistance protein [K18138]
* Fjoh_2940: acriflavin resistance protein [K18138]
* Fjoh_3227: transporter, hydrophobe/amphiphile efflux-1 (HAE1) family [K18138]
* Fjoh_3239: transporter, hydrophobe/amphiphile efflux-1 (HAE1) family [K18138]
* Fjoh_4131: transporter, hydrophobe/amphiphile efflux-1 (HAE1) family [K18138]
* Fjoh_4285: acriflavin resistance protein [K18138]
* Fjoh_4300: transporter, hydrophobe/amphiphile efflux-1 (HAE1) family [K18138]
* Fjoh_4408: transporter, hydrophobe/amphiphile efflux-1 (HAE1) family [K18138]
* Fjoh_4862: transporter, hydrophobe/amphiphile efflux-1 (HAE1) family [K18138]
* Fjoh_1266: outer membrane efflux protein [K12340]
* Fjoh_1353: outer membrane efflux protein [K12340]
* Fjoh_1671: outer membrane efflux protein [K12340]
* Fjoh_2941: outer membrane efflux protein [K12340]
* Fjoh_4284: Outer membrane protein-like protein [K12340]
* Fjoh_4902: outer membrane efflux protein [K12340]
* Fjoh_2902: acyl-(acyl-carrier-protein)--UDP-N-acetylglucosamine O-acyltransferase [K00677; EC 2.3.1.129]
* Fjoh_3190: protein of unknown function DUF470 [K14205; EC 2.3.2.3]
